L-nicotianamine biosynthesis

Organism: Zea mays Ms71
Source: MaizeGDB_E2P2_Ms71 E2P2 pathway table (computationally predicted pathway/genome database)

Reaction steps:
1. S-adenosyl-L-methionine => 3 H+ + L-nicotianamine + 3 S-methyl-5'-thioadenosine (EC 2.5.1.43; 2.5.1.43-RXN)
   enzyme: nicotianamine synthase, encoded by Zm00035ab015180, Zm00035ab015190, Zm00035ab054390, Zm00035ab225420, Zm00035ab344460, Zm00035ab410770, Zm00035ab410790, Zm00035ab410890, Zm00035ab410920, Zm00035ab410950

Genes (10): Zm00035ab015180, Zm00035ab015190, Zm00035ab054390, Zm00035ab225420, Zm00035ab344460, Zm00035ab410770, Zm00035ab410790, Zm00035ab410890, Zm00035ab410920, Zm00035ab410950

Identifier: PWY-5957
Synonyms: NA biosynthesis
Pathway class: Secondary Metabolite Biosynthesis
Evidence in the reference record: experimental
References: PMID 14690510

Summary (from the reference record of this pathway):
L-nicotianamine (NA) is ubiquitous throughout the plant kingdom acting as general chelator and is implicated in the maintenance of Fe homeostasis. Several studies have shown that L-nicotianamine is involved in long distance transport of metal ions and is directly associated with the regulation of metal transfer within cells [PMID 12782722]. L-nicotianamine is present in all plant organs but is never secreted out. Thus, NA has a physiological role in iron-trafficking internally [PMID 10069850]. Studies with transgenic Nicotiana tabacum plants have shown that L-nicotianamine affects flower morphogenesis at very low concentrations, normal flower development requires higher NA concentrations. L-nicotianamine and iron are required for normal flower development [PMID 12782722].
